Isopentenyl diphosphate biosynthesis via DXP pathway in Pedobacter kyonggii

Class: Isoprenoid biosynthesis. Proteins placed by automatic annotation (unreviewed entries).

Sub-pathway: isopentenyl diphosphate from 1-deoxy-D-xylulose 5-phosphate
Step 1 of 6: 1-deoxy-D-xylulose-5-phosphate reductoisomerase (EC 1.1.1.267). Genes: dxr (EYS08_04955, A0A4Q9HFU0)
  2-C-methyl-D-erythritol 4-phosphate + NADP(+) = 1-deoxy-D-xylulose 5-phosphate + NADPH + H(+) [RHEA:13717]
Step 2 of 6: 2-C-methyl-D-erythritol 4-phosphate cytidylyltransferase (EC 2.7.7.60). Genes: ispD (EYS08_17110, A0A4Q9H9Z1)
  2-C-methyl-D-erythritol 4-phosphate + CTP + H(+) = 4-CDP-2-C-methyl-D-erythritol + diphosphate [RHEA:13429]
Step 3 of 6: 4-(cytidine 5'-diphospho)-2-C-methyl-D-erythritol kinase (EC 2.7.1.148). Genes: ispE (EYS08_19985, A0A4Q9H8N9)
  4-CDP-2-C-methyl-D-erythritol + ATP = 4-CDP-2-C-methyl-D-erythritol 2-phosphate + ADP + H(+) [RHEA:18437]
Step 4 of 6: 2-C-methyl-D-erythritol 2,4-cyclodiphosphate synthase (EC 4.6.1.12). Genes: ispF (EYS08_01330, A0A4Q9HHN3)
  4-CDP-2-C-methyl-D-erythritol 2-phosphate = 2-C-methyl-D-erythritol 2,4-cyclic diphosphate + CMP [RHEA:23864]
Step 5 of 6: (E)-4-hydroxy-3-methylbut-2-enyl-diphosphate synthase (flavodoxin) (EC 1.17.7.3); (E)-4-hydroxy-3-methylbut-2-enyl-diphosphate synthase (ferredoxin) (EC 1.17.7.1). Genes: ispG (EYS08_19475, A0A4Q9H8S2)
  (2E)-4-hydroxy-3-methylbut-2-enyl diphosphate + oxidized [flavodoxin] + H2O + 2 H(+) = 2-C-methyl-D-erythritol 2,4-cyclic diphosphate + reduced [flavodoxin] [RHEA:43604]
  (2E)-4-hydroxy-3-methylbut-2-enyl diphosphate + 2 oxidized [2Fe-2S]-[ferredoxin] + H2O = 2-C-methyl-D-erythritol 2,4-cyclic diphosphate + 2 reduced [2Fe-2S]-[ferredoxin] + H(+) [RHEA:26119]
Step 6 of 6: 4-hydroxy-3-methylbut-2-enyl diphosphate reductase (EC 1.17.7.4). Genes: ispH (EYS08_21695, A0A4Q9H7V0)
  isopentenyl diphosphate + 2 oxidized [2Fe-2S]-[ferredoxin] + H2O = (2E)-4-hydroxy-3-methylbut-2-enyl diphosphate + 2 reduced [2Fe-2S]-[ferredoxin] + 2 H(+) [RHEA:24488]
  dimethylallyl diphosphate + 2 oxidized [2Fe-2S]-[ferredoxin] + H2O = (2E)-4-hydroxy-3-methylbut-2-enyl diphosphate + 2 reduced [2Fe-2S]-[ferredoxin] + 2 H(+) [RHEA:24825]
